Hydrogen sulfide biosynthesis in Baumannia cicadellinicola str. Hc (Homalodisca coagulata)

Class: Sulfur metabolism. Proteins placed by automatic annotation (unreviewed entries).

Sub-pathway: sulfite from sulfate
Step 1 of 3: sulfate adenylyltransferase (EC 2.7.7.4). Genes: cysN (BCI_0213, Q1LTP6)
  sulfate + ATP + H(+) = adenosine 5'-phosphosulfate + diphosphate [RHEA:18133]
Step 2 of 3: adenylyl-sulfate kinase (EC 2.7.1.25). Genes: cysC (BCI_0212, Q1LTP7)
  adenosine 5'-phosphosulfate + ATP = 3'-phosphoadenylyl sulfate + ADP + H(+) [RHEA:24152]
